One subsystem of 2607663.3 (emmamglass/ProbioticsAndWomensHealth), a genome-scale metabolic model of Yersinia canariae: 11 reactions and 18 genes.
The model file names no subsystems; reactions are grouped by the subsystem or pathway that their identifiers have in BiGG, VMH, KEGG or MetaCyc, so a group may be only a fragment of its pathway.
The model names genes by KEGG entries, such as aji:C0Z10_10315. These are probably homologs, not this organism's own genes.

1. 5,10-methylenetetrahydromethanopterin:glycine hydroxymethyltransferase, EC 2.1.2.-, 2.1.2.1
   H4MPT + L-Serine <-> 5,10-Methylenetetrahydromethanopterin + H2O + Glycine  (cytosol)
   Genes: aji:C0Z10_10315 or yca:F0T03_05705

2. Hydrogen:Coenzyme F420 Oxidoreductase, EC 1.12.98.1
   Coenzyme F420 + H2 + H+ <-> Reduced coenzyme F420  (cytosol)
   Genes: mif:Metin_0514 or sfu:Sfum_2220

3. carbon-monoxide,water:ferredoxin oxidoreductase, EC 1.2.7.4
   CO2 + 3 H+ + Reducedferredoxin <-> CO + H2O + Oxidizedferredoxin  (cytosol)
   Genes: dhy:DESAM_22496 or tfr:BR63_06570

4. RXN-2962, EC 1.-.-.-, 1.1.1.284
   S-(Hydroxymethyl)glutathione + NAD <-> NADH + H+ + S-Formylglutathione  (cytosol)
   Genes: yca:F0T03_14490

5. S-FORMYLGLUTATHIONE-HYDROLASE-RXN, EC 3.1.2.12
   S-Formylglutathione + H2O <-> GSH + Formate + H+  (cytosol)
   Genes: yca:F0T03_14495

6. Formate dehydrogenase (NADP+), EC 1.17.1.10, 1.2.1.43
   Formate + NADP -> NADPH + CO2  (cytosol)
   Genes: dbr:Deba_1743 or dao:Desac_1071 or dao:Desac_2111

7. rxn07849, EC 1.2.99.5
   Formylmethanofuran + H2O <-> Methanofuran + Formate  (cytosol)
   Genes: afu:AF_0433

8. (2S)-Lactyl-2-Diphospho-5'-Guanosine:7,8-Didemethyl-8-Hydroxy-5-Deazariboflavin Lactylphosphotransferase, EC 2.7.8.28
   7,8-didemethyl-8-hydroxy-5-deazariboflavin + lactyl-(2)-diphospho-(5')-guanosine -> 10-[(2S,3S,4R)-5-{[(1S)-1-carboxylatoethyl phosphonato]oxy}-2,3,4-trihydroxypentyl]-8-hydroxy- 2,4-dioxo-2H,3H,4H,10H-pyrimido[4,5-b]quinolin-3-ide + H+ + GMP  (cytosol)
   Genes: ncv:NCAV_1164

9. Fructose-Bisphosphate Aldolase, Putative, EC 4.1.2.13
   Glycerone-phosphate + Glyceraldehyde3-phosphate <-> D-fructose-1,6-bisphosphate  (cytosol)
   Genes: yca:F0T03_17640 or dov:DSCO28_33870

10. Fructose-1,6-Bisphosphatase, Putative / D-Fructose-1,6-Bisphosphate 1-Phosphohydrolase, Putative / Fbpase, Putative, EC 3.1.3.11
   D-fructose-1,6-bisphosphate + H2O <-> Phosphate + D-fructose-6-phosphate  (cytosol)
   Genes: yca:F0T03_00495 or ykr:CH54_2005

11. Phosphofructokinase, EC 2.7.1.11
   ATP + D-fructose-6-phosphate <-> ADP + H+ + D-fructose-1,6-bisphosphate  (cytosol)
   Genes: yca:F0T03_00455

Subsystem: Methane metabolism